Target: Prodh2
Organism: Rattus norvegicus (translated from human by orthology)
Identifier: B0BNG1

Regulation collected from pathway and interaction resources:
1. A6J4J4 acts on Prodh2 [SPIKE; PMID 17525332]